One subsystem of Psychrobacter_glaciei_A18_bc62_testmultiplegenomes (TheMEMOLab/SalmonMicrobialGenomeAtlas_SMGA), a genome-scale metabolic model of Psychrobacter glaciei: 8 reactions and 7 genes.
The model file names no subsystems; reactions are grouped by the subsystem or pathway that their identifiers have in BiGG, VMH, KEGG or MetaCyc, so a group may be only a fragment of its pathway.

- NADP+ + 5,6,7,8-Tetrahydrofolate ⇌ H+ + NADPH + 7,8-Dihydrofolate in the cytosol. 5 6 7 8 tetrahydrofolate NADP plus oxidoreductase (EC 1.5.1.3), encoded by Psychrobacter_glaciei_A18_bc62__testmultiplegenomes.RAST.CDS.1485 or Psychrobacter_glaciei_A18_bc62__testmultiplegenomes.RAST.CDS.2934.
- NADP+ + 7,8-Dihydrofolate ⇌ H+ + NADPH + Folate in the cytosol. dihydrofolate NADP plus oxidoreductase (EC 1.5.1.3), encoded by Psychrobacter_glaciei_A18_bc62__testmultiplegenomes.RAST.CDS.1485 or Psychrobacter_glaciei_A18_bc62__testmultiplegenomes.RAST.CDS.2934.
- NADP+ + 5-Methyltetrahydrofolate ⇌ H+ + NADPH + 5,10-Methylenetetrahydrofolate in the cytosol. 5 methyltetrahydrofolate NADP plus oxidoreductase (EC 1.5.1.20), encoded by Psychrobacter_glaciei_A18_bc62__testmultiplegenomes.RAST.CDS.995.
- NADP+ + 5,10-Methylenetetrahydrofolate ⇌ NADPH + 5,10-Methenyltetrahydrofolate in the cytosol. 5 10 methylenetetrahydrofolate NADP plus oxidoreductase (EC 1.5.1.5), encoded by Psychrobacter_glaciei_A18_bc62__testmultiplegenomes.RAST.CDS.1869.
- H2O + 5,10-Methenyltetrahydrofolate ⇌ H+ + 10-Formyltetrahydrofolate in the cytosol. 5 10 Methenyltetrahydrofolate 5 hydrolase decyclizing (EC 3.5.4.9), encoded by Psychrobacter_glaciei_A18_bc62__testmultiplegenomes.RAST.CDS.1869.
- H2O + 5,10-Methenyltetrahydrofolate ⇌ H+ + 5-Formyltetrahydrofolate in the cytosol. S Aminomethyldihydrolipoylprotein 6S tetrahydrofolate aminomethyltransferase ammonia forming (EC 2.1.2.10), encoded by Psychrobacter_glaciei_A18_bc62__testmultiplegenomes.RAST.CDS.2301.
- ATP + 5-Formyltetrahydrofolate → ADP + Phosphate + 5,10-Methenyltetrahydrofolate in the cytosol. 5 Formyltetrahydrofolate cyclo ligase ADP forming (EC 6.3.3.2), encoded by Psychrobacter_glaciei_A18_bc62__testmultiplegenomes.RAST.CDS.413.
- 2 H+ + 5,6,7,8-Tetrahydrofolate + N2-Formyl-N1-(5-phospho-D-ribosyl)glycinamide ⇌ H2O + 5,10-Methenyltetrahydrofolate + N1-(5-Phospho-D-ribosyl)glycinamide in the cytosol. R04326 (EC 2.1.2.2), encoded by Psychrobacter_glaciei_A18_bc62__testmultiplegenomes.RAST.CDS.455.

Subsystem: One carbon pool by folate